Menaquinone biosynthesis in Paenibacillus riograndensis

Class: Quinol/quinone metabolism. Proteins placed by automatic annotation (unreviewed entries).

Sub-pathway: menaquinol from 1,4-dihydroxy-2-naphthoate
Step 2 of 2: demethylmenaquinone methyltransferase (EC 2.1.1.163). Genes: menG (AMQ84_19930, A0A132TU15)
  a 2-demethylmenaquinol + S-adenosyl-L-methionine = a menaquinol + S-adenosyl-L-homocysteine + H(+) [RHEA:42640]

Not placed at a step:
Member: futalosine hydrolase (EC 3.2.2.26). Genes: mqnB (AMQ84_00515, A0A132UCN7)
  futalosine + H2O = dehypoxanthine futalosine + hypoxanthine [RHEA:25904]
Member: aminodeoxyfutalosine synthase (EC 2.5.1.120). Genes: mqnE (AMQ84_12240, A0A132U1Q6)
  3-[(1-carboxyvinyl)-oxy]benzoate + S-adenosyl-L-methionine + H2O = 6-amino-6-deoxyfutalosine + hydrogencarbonate + L-methionine + H(+) [RHEA:33075]
Member: cyclic dehypoxanthinyl futalosine synthase (EC 1.21.98.1). Genes: mqnC (AMQ84_10090, A0A132U3Y8)
  dehypoxanthine futalosine + S-adenosyl-L-methionine = cyclic dehypoxanthinylfutalosinate + 5'-deoxyadenosine + L-methionine + H(+) [RHEA:33083]
Member: 5,8-dihydroxy-2-naphthoate synthase (EC 4.1.99.29). Genes: mqnD (AMQ84_00510, A0A132UCM3)
  cyclic dehypoxanthinylfutalosinate = 1,4-dihydroxy-6-naphthoate + dihydroxyacetone [RHEA:33087]
Member: chorismate dehydratase (EC 4.2.1.151). Genes: mqnA (AMQ84_19945, A0A132TU79)
  chorismate = 3-[(1-carboxyvinyl)-oxy]benzoate + H2O [RHEA:40051]
Other members. Genes: AMQ84_21670 (A0A132TRK4)
